Organism: Thermanaerothrix daxensis. Proteins placed by automatic annotation (unreviewed entries).

Sub-pathway: UMP from uracil
Step 1 of 1: uracil phosphoribosyltransferase (EC 2.4.2.9). Genes: upp (SE15_10995, A0A0P6XGN2)
  UMP + diphosphate = 5-phospho-alpha-D-ribose 1-diphosphate + uracil [RHEA:13017]

Sub-pathway: UMP from uridine
Step 1 of 1: uridine/cytidine kinase (EC 2.7.1.48). Genes: udk (SE15_12310, A0A0N8GQ81)
  cytidine + ATP = CMP + ADP + H(+) [RHEA:24674]
  uridine + ATP = UMP + ADP + H(+) [RHEA:16825]

Pathway: UMP biosynthesis via salvage pathway (pyrimidine metabolism) in Thermanaerothrix daxensis.
